MapMan bin: Amino acid metabolism > biosynthesis > aspartate family > aspartate-derived amino acids > methionine
Species: Triticum aestivum
Database: MapMan bin assignment (PLAZA 5.0)
Identifier: 4.1.2.2.6
Parent bin: Amino acid metabolism > biosynthesis > aspartate family > aspartate-derived amino acids
Child terms with annotated genes: Amino acid metabolism > biosynthesis > aspartate family > aspartate-derived amino acids > methionine > transsulfuration pathway (17); Amino acid metabolism > biosynthesis > aspartate family > aspartate-derived amino acids > methionine > L-homocysteine S-methyltransferase activities (6); Amino acid metabolism > biosynthesis > aspartate family > aspartate-derived amino acids > methionine > S-methylmethionine cycle (18); Amino acid metabolism > biosynthesis > aspartate family > aspartate-derived amino acids > methionine > salvage pathway (27)

Amino acid metabolism > biosynthesis > aspartate family > aspartate-derived amino acids > methionine > transsulfuration pathway (17):
- LOC123038900 (probable cystathionine gamma-synthase 2)
- LOC123040259 (probable cystathionine gamma-synthase 2)
- LOC123040261 (probable cystathionine gamma-synthase 2)
- LOC123040265 (probable cystathionine gamma-synthase 2)
- LOC123048427 (probable cystathionine gamma-synthase 2)
- LOC123048428 (cystathionine gamma-synthase 1, chloroplastic)
- LOC123048429 (probable cystathionine gamma-synthase 2)
- LOC123055569 (cystathionine gamma-synthase 1, chloroplastic-like)
- LOC123086069 (cystathionine gamma-synthase 1, chloroplastic)
- LOC123092032 (cystathionine gamma-synthase 1, chloroplastic)
- LOC123097358 (cystathionine gamma-synthase 1, chloroplastic)
- LOC123150324 (cystathionine beta-lyase, chloroplastic)
- LOC123160296 (cystathionine beta-lyase, chloroplastic)
- LOC123166424 (cystathionine beta-lyase, chloroplastic)
- LOC123184451 (probable cystathionine gamma-synthase 2)
- LOC123184453 (cystathionine gamma-synthase 1, chloroplastic)
- TraesCS2B03G0154800

Amino acid metabolism > biosynthesis > aspartate family > aspartate-derived amino acids > methionine > L-homocysteine S-methyltransferase activities (6):
- LOC123087362 (5-methyltetrahydropteroyltriglutamate--homocysteine methyltransferase 1)
- LOC123095612 (5-methyltetrahydropteroyltriglutamate--homocysteine methyltransferase 1)
- LOC123119218 (5-methyltetrahydropteroyltriglutamate--homocysteine methyltransferase 1)
- LOC123090570 (5-methyltetrahydropteroyltriglutamate--homocysteine methyltransferase 1)
- LOC123110172 (5-methyltetrahydropteroyltriglutamate--homocysteine methyltransferase 1)
- LOC123102066 (5-methyltetrahydropteroyltriglutamate--homocysteine methyltransferase 1)

Amino acid metabolism > biosynthesis > aspartate family > aspartate-derived amino acids > methionine > S-methylmethionine cycle (18):
LOC123062208, LOC123070948, LOC123074822, LOC123083372, LOC123083898, LOC123085147, LOC123092940, LOC123096129, LOC123098214, LOC123102264, LOC123103256, LOC123108016, LOC123110477, LOC123113658, LOC123119451, LOC123152706, LOC123179822, LOC123185184

Amino acid metabolism > biosynthesis > aspartate family > aspartate-derived amino acids > methionine > salvage pathway (27):
TraesCS3A03G0187800, TraesCS4A03G0544400, LOC123144007, LOC123066270, TraesCS4B03G0736600, TraesCS4A03G0052400, LOC123047288, LOC123096367, TraesCS7A03G0068200, LOC123130633, LOC100415845, LOC123190103, LOC123165959, TraesCS3D03G0961100, LOC123068717, LOC123102660, TraesCS4A03G1149500, LOC123055095, LOC123182941, LOC123106100, TraesCS3D03G0166700, LOC123190947, LOC123110845, LOC123130632, LOC123066662,
LOC123091398, LOC123119853
